One subsystem of AGORA2 Clostridium ihumii AP5, a genome-scale metabolic model of Clostridium ihumii AP5, version 2.01: 18 reactions and 6 genes.

- L-alanyl-L-aspartate + Water <-> L-alanine + L-aspartate in the cytosol. Hydrolysis of L-alanyl-L-aspartate (EC 3.4.11.23), encoded by (BN346_RS03820 or BN346_RS07400) or (BN346_RS13770 or BN346_RS08180) or (BN346_RS16500 or BN346_RS19615).
- L-alanyl-L-glutamine + Water <-> L-alanine + L-glutamine in the cytosol. Hydrolysis of L-alanyl-L-glutamine (EC 3.4.11.23), encoded by (BN346_RS03820 or BN346_RS07400) or (BN346_RS08180 or BN346_RS13770) or (BN346_RS16500 or BN346_RS19615).
- L-alanyl-L-glutamate + Water <-> L-alanine + L-glutamate in the cytosol. Hydrolysis of L-alanyl-L-glutamate (EC 3.4.11.23), encoded by (BN346_RS07400 or BN346_RS03820) or (BN346_RS08180 or BN346_RS13770) or (BN346_RS16500 or BN346_RS19615).
- L-alanylglycine + Water <-> L-alanine + Glycine in the cytosol. Hydrolysis of L-alanylglycine (EC 3.4.11.23), encoded by (BN346_RS07400 or BN346_RS03820) or (BN346_RS08180 or BN346_RS13770) or (BN346_RS19615 or BN346_RS16500).
- L-alanyl-L-histidine + Water <-> L-alanine + L-histidine in the cytosol. Hydrolysis of L-alanyl-L-histidine (EC 3.4.11.23), encoded by (BN346_RS07400 or BN346_RS03820) or (BN346_RS13770 or BN346_RS08180) or (BN346_RS16500 or BN346_RS19615).
- L-alanyl-L-leucine + Water <-> L-alanine + L-leucine in the cytosol. Hydrolysis of L-alanyl-L-leucine (EC 3.4.11.23), encoded by (BN346_RS07400 or BN346_RS03820) or (BN346_RS08180 or BN346_RS13770) or (BN346_RS16500 or BN346_RS19615).
- L-alanyl-L-threonine + Water <-> L-alanine + L-threonine in the cytosol. Hydrolysis of L-alanyl-L-threonine (EC 3.4.11.23), encoded by (BN346_RS07400 or BN346_RS03820) or (BN346_RS08180 or BN346_RS13770) or (BN346_RS19615 or BN346_RS16500).
- Water + L-methionyl-L-alanine <-> L-alanine + L-methionine in the cytosol. Hydrolysis of L-methionyl-L-alanine (EC 3.4.11.23), encoded by (BN346_RS03820 or BN346_RS07400) or (BN346_RS13770 or BN346_RS08180) or (BN346_RS19615 or BN346_RS16500).
- Glycyl-L-methionine + Water <-> Glycine + L-methionine in the cytosol. Hydrolysis of Glycyl-L-methionine (EC 3.4.11.23), encoded by (BN346_RS03820 or BN346_RS07400) or (BN346_RS08180 or BN346_RS13770) or (BN346_RS19615 or BN346_RS16500).
- Glycyl-L-asparagine + Water <-> L-asparagine + Glycine in the cytosol. Hydrolysis of Glycyl-L-asparagine (EC 3.4.11.23), encoded by (BN346_RS07400 or BN346_RS03820) or (BN346_RS08180 or BN346_RS13770) or (BN346_RS16500 or BN346_RS19615).
- Glycyl-L-aspartate + Water <-> L-aspartate + Glycine in the cytosol. Hydrolysis of Glycyl-L-aspartate (EC 3.4.11.23), encoded by (BN346_RS07400 or BN346_RS03820) or (BN346_RS13770 or BN346_RS08180) or (BN346_RS19615 or BN346_RS16500).
- Glycyl-L-glutamine + Water <-> L-glutamine + Glycine in the cytosol. Hydrolysis of Glycyl-L-glutamine (EC 3.4.11.23), encoded by (BN346_RS03820 or BN346_RS07400) or (BN346_RS13770 or BN346_RS08180) or (BN346_RS16500 or BN346_RS19615).
- Glycyl-L-glutamate + Water <-> L-glutamate + Glycine in the cytosol. Hydrolysis of Glycyl-L-glutamate (EC 3.4.11.23), encoded by (BN346_RS07400 or BN346_RS03820) or (BN346_RS13770 or BN346_RS08180) or (BN346_RS16500 or BN346_RS19615).
- Glycylleucine + Water <-> Glycine + L-leucine in the cytosol. Hydrolysis of Glycylleucine (EC 3.4.11.2), encoded by (BN346_RS07400 or BN346_RS03820) or (BN346_RS13770 or BN346_RS08180) or (BN346_RS19615 or BN346_RS16500).
- Glycylphenylalanine + Water <-> Glycine + L-phenylalanine in the cytosol. Hydrolysis of Glycylphenylalanine (EC 3.4.11.2), encoded by (BN346_RS03820 or BN346_RS07400) or (BN346_RS08180 or BN346_RS13770) or (BN346_RS16500 or BN346_RS19615).
- Glycylproline + Water <-> Glycine + L-proline in the cytosol. Hydrolysis of Prolylglycine (EC 3.4.13.18), encoded by (BN346_RS07400 or BN346_RS03820) or (BN346_RS08180 or BN346_RS13770) or (BN346_RS19615 or BN346_RS16500).
- Glycyl-L-tyrosine + Water <-> Glycine + L-tyrosine in the cytosol. Hydrolysis of Glycyl-L-tyrosine (EC 3.4.11.23), encoded by (BN346_RS03820 or BN346_RS07400) or (BN346_RS13770 or BN346_RS08180) or (BN346_RS16500 or BN346_RS19615).
- Gly-Cys + Water -> L-cysteine + Glycine in the cytosol. Gly-Cys aminopeptidase, encoded by (BN346_RS07400 or BN346_RS03820) or (BN346_RS13770 or BN346_RS08180) or (BN346_RS16500 or BN346_RS19615).

Subsystem: Peptide metabolism